Organism: Cimex lectularius. Proteins placed by automatic annotation (unreviewed entries).

Other members. Genes: LOC106660937 (A0A8I6R6Y3)

Pathway: menaquinone biosynthesis (quinol/quinone metabolism) in Cimex lectularius.
